Methylglyoxal degradation in Thauera aromatica K172

Class: Secondary metabolite metabolism. Proteins placed by automatic annotation (unreviewed entries).

Sub-pathway: (R)-lactate from methylglyoxal
Step 1 of 2: lactoylglutathione lyase (EC 4.4.1.5). Genes: Tharo_1070 (A0A2R4BL10)
  (R)-S-lactoylglutathione = methylglyoxal + glutathione [RHEA:19069]
Step 2 of 2: hydroxyacylglutathione hydrolase (EC 3.1.2.6). Genes: gloB (Tharo_2167, A0A2R4BP69)
  an S-(2-hydroxyacyl)glutathione + H2O = a 2-hydroxy carboxylate + glutathione + H(+) [RHEA:21864]
